Organism: Montanilutibacter psychrotolerans. Proteins placed by automatic annotation (unreviewed entries).

Member: cytochrome-c oxidase (EC 7.1.1.9). Genes: ctaD (EER27_13490, A0A3M8SVN1)
  4 Fe(II)-[cytochrome c] + O2 + 8 H(+)(in) = 4 Fe(III)-[cytochrome c] + 2 H2O + 4 H(+)(out) [RHEA:11436]

Pathway: oxidative phosphorylation (energy metabolism) in Montanilutibacter psychrotolerans.
